Path2Models BMID000000141976: Atrazine degradation
Organism: Streptomyces flavogriseus (strain ATCC 33331 / DSM 40990 / IAF-45CD)
4 reactions and 14 genes.
The model assigns no subsystems; reactions are grouped by the KEGG pathway of their KEGG reaction, so a group may be only a fragment of its pathway. Arrows are two-way because the pipeline did not curate directions.

1. Urea amidohydrolase (MNXR5297_i), EC 3.5.1.5
   2 H(+) + urea + H2O <-> CO(2) + 2 NH4(+)  (intracellular)
   Genes: Sfla_4854 or Sfla_4856 or Sfla_4857 or Sfla_5612 or Sfla_5613 or Sfla_5614 or MetaCyc_GI5Y_4928_MONOMER or MetaCyc_GI5Y_4930_MONOMER or MetaCyc_GI5Y_4931_MONOMER or MetaCyc_GI5Y_5700_MONOMER or MetaCyc_GI5Y_5701_MONOMER or MetaCyc_GI5Y_5702_MONOMER

2. urea-1-carboxylate amidohydrolase (MNXR681_i), EC 3.5.1.54
   3 H(+) + urea-1-carboxylate + H2O <-> 2 CO(2) + 2 NH4(+)  (intracellular)
   Genes: MetaCyc_GI5Y_2784_MONOMER

3. 4-(ethylamino)-2-hydroxy-6-(isopropylamino)-1,3,5-triazine ethylaminohydrolase (MNXR60338_i), EC 3.5.99.3
   H2O + 4-amino-6-chloro-1,3,5-triazin-2-ol <-> 2 H(+) + ammelide + Cl(-)  (intracellular)
   Genes: Sfla_1050

4. 4-(Ethylamino)-2-hydroxy-6-(isopropylamino)-1,3,5-triazine ethylaminohydrolase (MNXR6544_i), EC 3.5.99.3
   H(+) + 4-ethylamino-6-isopropylamino-1,3,5-triazin-2-ol + H2O <-> N-isopropylammelide + ethylamine  (intracellular)
   Genes: Sfla_1050

Genes: Sfla_4854, Sfla_4856, Sfla_4857, Sfla_5612, Sfla_5613, Sfla_5614, MetaCyc_GI5Y_4928_MONOMER, MetaCyc_GI5Y_4930_MONOMER, MetaCyc_GI5Y_4931_MONOMER, MetaCyc_GI5Y_5700_MONOMER, MetaCyc_GI5Y_5701_MONOMER, MetaCyc_GI5Y_5702_MONOMER, Sfla_1050, MetaCyc_GI5Y_2784_MONOMER